EMBL GEMs Hahella ganghwensis DSM 17046: Fatty acid activation
Organism: Hahella ganghwensis DSM 17046
5 reactions and 4 genes.
The model file names no subsystems; reactions are grouped by the subsystem or pathway that their identifiers have in BiGG, VMH, KEGG or MetaCyc, so a group may be only a fragment of its pathway.

- ATP + Coenzyme A + Hexadecanoate (n-C16:0) => AMP + Palmitoyl-CoA (n-C16:0CoA) + Diphosphate in the cytosol. Fatty acid  CoA ligase  hexadecanoate (EC 6.2.1.3), encoded by WP_020406804.1 or WP_020407770.1 or WP_020410753.1 or WP_026180275.1.
- ATP + Coenzyme A + Hexadecenoate (n-C16:1) => AMP + Hexadecenoyl-CoA (n-C16:1CoA) + Diphosphate in the cytosol. Fatty acid  CoA ligase  hexadecenoate, encoded by WP_020406804.1 or WP_020407770.1 or WP_020410753.1.
- ATP + Coenzyme A + Octadecanoate (n-C18:0) => AMP + Diphosphate + Stearoyl-CoA (n-C18:0CoA) in the cytosol. Fatty acid  CoA ligase  octadecanoate (EC 6.2.1.3), encoded by WP_020407770.1 or WP_020410753.1.
- ATP + Coenzyme A + Octadecenoate (n-C18:1) => AMP + Octadecenoyl-CoA (n-C18:1CoA) + Diphosphate in the cytosol. Fatty acid  CoA ligase  octadecenoate, encoded by WP_020406804.1 or WP_020407770.1 or WP_020410753.1.
- ATP + Coenzyme A + Octanoate (n-C8:0) => AMP + Octanoyl-CoA (n-C8:0CoA) + Diphosphate in the cytosol. Fatty-acid--CoA ligase (octanoate) (EC 6.2.1.3), encoded by WP_020410753.1.

Genes: WP_020406804.1, WP_020407770.1, WP_020410753.1, WP_026180275.1